L-tyrosine biosynthesis in Escherichia coli O83:H1 str. NRG 857C

Class: Amino-acid biosynthesis. Proteins placed by automatic annotation (unreviewed entries).

Sub-pathway: (4-hydroxyphenyl)pyruvate from prephenate (NAD(+) route)
Step 1 of 1: prephenate dehydrogenase (EC 1.3.1.12); chorismate mutase (EC 5.4.99.5). Genes: tyrA (NRG857_12915, A0A0H3EK88)
  prephenate + NAD(+) = 3-(4-hydroxyphenyl)pyruvate + CO2 + NADH [RHEA:13869]
  chorismate = prephenate [RHEA:13897]
